Spermidine biosynthesis in Shewanella amazonensis SB2B

Class: Amine and polyamine biosynthesis. Proteins placed by automatic annotation (unreviewed entries).

Sub-pathway: spermidine from putrescine
Step 1 of 1: spermidine synthase (EC 2.5.1.16). Genes: speE (Sama_1964, A1S713), speE (Sama_2666, A1S912)
  S-adenosyl 3-(methylsulfanyl)propylamine + putrescine = S-methyl-5'-thioadenosine + spermidine + H(+) [RHEA:12721]
